# Secondary metabolism > terpenoids > carotenoid biosynthesis > xanthophylls > zeaxanthin epoxidase (ZEP)

Organism: Arabidopsis thaliana
Source: MapMan bin assignment (MapMan store resource 532)

Genes assigned to this bin (1):
- ABA1 (zeaxanthin epoxidase (ZEP) (ABA1))

Identifier: 9.1.6.2.3
Parent bin: Secondary metabolism > terpenoids > carotenoid biosynthesis > xanthophylls
